A KEGG organism pathway
Organism: Neisseria subflava (Prokaryotes > Bacteria > Betaproteobacteria > Neisseria)
Derived from the reference map by orthology, which does not show that the pathway is active here.

Reactions:
  5-Oxopentanoate <=> Glutarate. 5-Oxopentanoate + NAD+ + H2O <=> Glutarate + NADH + H+ (R02401, EC 1.2.1.20). Catalysed by succinate-semialdehyde dehydrogenase / glutarate-semialdehyde dehydrogenase: FAH66_03675.
  [Dihydrolipoyllysine-residue succinyltransferase] S-glutaryldihydrolipoyllysine => Glutaryl-CoA. Glutaryl-CoA + Enzyme N6-(dihydrolipoyl)lysine <=> CoA + [Dihydrolipoyllysine-residue succinyltransferase] S-glutaryldihydrolipoyllysine (R02571, EC 2.3.1.61). Catalysed by 2-oxoglutarate dehydrogenase E2 component (dihydrolipoamide succinyltransferase): odhB (FAH66_01235).
  Enzyme N6-(dihydrolipoyl)lysine => Enzyme N6-(lipoyl)lysine. Enzyme N6-(dihydrolipoyl)lysine + NAD+ <=> Enzyme N6-(lipoyl)lysine + NADH + H+ (R07618, EC 1.8.1.4). Catalysed by dihydrolipoyl dehydrogenase: lpdA (FAH66_01245), lpdA (FAH66_04415), FAH66_05530.
  4-Trimethylammoniobutanal => 4-Trimethylammoniobutanoate. 4-Trimethylammoniobutanal + NAD+ + H2O <=> 4-Trimethylammoniobutanoate + NADH + H+ (R03283, EC 1.2.1.3). Catalysed by aldehyde dehydrogenase (NAD+): FAH66_01885.

This pathway is Lysine degradation - Neisseria subflava.
KEGG pathway nsf00310
Class: Metabolism > Amino acid metabolism
